EMBL GEMs Thiothrix eikelboomii ATCC 49788: Glycolysis / Gluconeogenesis
Organism: Thiothrix eikelboomii ATCC 49788
21 reactions and 31 genes.
The model file names no subsystems; reactions are grouped by the subsystem or pathway that their identifiers have in BiGG, VMH, KEGG or MetaCyc, so a group may be only a fragment of its pathway.

1. Enolase, EC 4.2.1.11
   D-Glycerate 2-phosphate ⇌ H2O + Phosphoenolpyruvate  (cytosol)
   Genes: WP_078924072.1

2. Pyruvate kinase, EC 2.7.1.40
   ADP + H+ + Phosphoenolpyruvate → ATP + Pyruvate  (cytosol)
   Genes: WP_078921296.1 or WP_078921829.1 or WP_078922345.1

3. Pyruvate dehydrogenase, EC 2.3.1.12
   CoA + NAD+ + Pyruvate → Acetyl-CoA + CO2 + NADH  (cytosol)
   Genes: (WP_078920630.1 and WP_078920631.1 and WP_078921848.1) or (WP_078920631.1 and WP_078921848.1 and WP_078922193.1)

4. Phosphoenolpyruvate synthase, EC 2.7.9.2
   ATP + H2O + Pyruvate → AMP + 2 H+ + Phosphoenolpyruvate + Phosphate  (cytosol)
   Genes: WP_078923755.1

5. Glycine-cleavage complex, EC 1.8.1.4
   NAD+ + Dihydrolipolprotein → H+ + NADH + Lipoylprotein  (cytosol)
   Genes: WP_078921129.1

6. Hexokinase (D-glucose:ATP), EC 2.7.1.2
   ATP + D-Glucose → ADP + D-Glucose 6-phosphate + H+  (cytosol)
   Genes: WP_078921618.1 or WP_078922801.1 or WP_078923154.1

7. Glucose-6-phosphate isomerase, EC 5.3.1.9
   D-Glucose 6-phosphate ⇌ D-Fructose 6-phosphate  (cytosol)
   Genes: WP_078921826.1

8. Phosphofructokinase, EC 2.7.1.11
   ATP + D-Fructose 6-phosphate → ADP + D-Fructose 1,6-bisphosphate + H+  (cytosol)
   Genes: WP_078921234.1

9. Fructose-bisphosphate aldolase, EC 4.1.2.13
   D-Fructose 1,6-bisphosphate ⇌ Dihydroxyacetone phosphate + Glyceraldehyde 3-phosphate  (cytosol)
   Genes: WP_078922344.1

10. Triose-phosphate isomerase, EC 5.3.1.1
   Dihydroxyacetone phosphate ⇌ Glyceraldehyde 3-phosphate  (cytosol)
   Genes: WP_078922264.1

11. Glyceraldehyde-3-phosphate dehydrogenase, EC 1.2.1.59
   Glyceraldehyde 3-phosphate + NAD+ + Phosphate ⇌ 3-Phospho-D-glyceroyl phosphate + H+ + NADH  (cytosol)
   Genes: WP_078922349.1 or WP_078922711.1

12. Glyceraldehyde-3-phosphate dehydrogenase (NAD(P)+) (phosphorylating), EC 1.2.1.59
   3-Phospho-D-glyceroyl phosphate + H+ + NADPH → Glyceraldehyde 3-phosphate + NADP+ + Phosphate  (cytosol)
   Genes: WP_078922711.1

13. Phosphoglycerate kinase, EC 2.7.2.3
   3-Phospho-D-glycerate + ATP ⇌ 3-Phospho-D-glyceroyl phosphate + ADP  (cytosol)
   Genes: WP_078922347.1

14. Fructose-bisphosphatase, EC 3.1.3.11
   D-Fructose 1,6-bisphosphate + H2O → D-Fructose 6-phosphate + Phosphate  (cytosol)
   Genes: WP_078922781.1 or WP_078923429.1

15. PEPCK re, EC 4.1.1.32
   GTP + Oxaloacetate → CO2 + GDP + Phosphoenolpyruvate  (cytosol)
   Genes: WP_078924168.1

16. Phosphoglycerate mutase, EC 5.4.2.12
   D-Glycerate 2-phosphate ⇌ 3-Phospho-D-glycerate  (cytosol)
   Genes: WP_078922072.1 or WP_078923581.1 or WP_078923756.1

17. 1,4-alpha-glucan branching enzyme (glycogen -> bglycogen), EC 2.4.1.18
   Glycogen → Branching glycogen  (cytosol)
   Genes: WP_078922035.1

18. Glycogen debranching enzyme (bglycogen -> glycogen), EC 2.4.1.18
   Branching glycogen → Glycogen  (cytosol)

19. Glycogen phosphorylase
   Glycogen + Phosphate → D-Glucose 1-phosphate  (cytosol)
   Genes: WP_078922034.1 or WP_078922035.1

20. Glucose-1-phosphate adenylyltransferase, EC 2.7.7.27
   ATP + D-Glucose 1-phosphate + H+ → ADPglucose + Diphosphate  (cytosol)
   Genes: WP_078922038.1

21. Glycogen synthase (ADPGlc), EC 2.4.1.21
   ADPglucose → ADP + Glycogen + H+  (cytosol)
   Genes: WP_078922136.1 or WP_078922956.1